L-lysine degradation via saccharopine pathway in Polynucleobacter antarcticus

Class: Amino-acid degradation. Proteins placed by automatic annotation (unreviewed entries).

Sub-pathway: glutaryl-CoA from L-lysine
Step 6 of 6: dihydrolipoyllysine-residue succinyltransferase (EC 2.3.1.61). Genes: DCO16_06460 (A0A6M9PTB7)
  N(6)-[(R)-dihydrolipoyl]-L-lysyl-[protein] + succinyl-CoA = N(6)-[(R)-S(8)-succinyldihydrolipoyl]-L-lysyl-[protein] + CoA [RHEA:15213]
